23S rRNA modification in Flavisolibacter tropicus LCS9

Genome GCF_001644645.1 (Bacteroidota); 4 of 12 orthologous groups present.

- RlmH, 23S rRNA pseudoU1915 N3-methylase RlmH (COG1576; EC 2.1.1.177): SY85_RS03865 (WP_066401886.1, 157 aa)
  pseudouridine(1915) in 23S rRNA + S-adenosyl-L-methionine = N(3)-methylpseudouridine(1915) in 23S rRNA + S-adenosyl-L-homocysteine + H(+)
- RlmK, 23S rRNA G2069 N7-methylase RlmK or C1962 C5-methylase RlmI (COG1092; EC 2.1.1.264): SY85_RS09635 (WP_066409536.1, 389 aa), SY85_RS22665 (WP_066408071.1, 316 aa)
  guanosine(2069) in 23S rRNA + S-adenosyl-L-methionine = N(2)-methylguanosine(2069) in 23S rRNA + S-adenosyl-L-homocysteine + H(+)
- RlmN, 23S rRNA A2503 and tRNA A37 adenine C2-methylase RlmN (COG0820; EC 2.1.1.192): SY85_RS11140 (WP_066404489.1, 355 aa)
  (1) adenosine(2503) in 23S rRNA + 2 reduced [2Fe-2S]-[ferredoxin] + 2 S-adenosyl-L-methionine = 2-methyladenosine(2503) in 23S rRNA + 5'-deoxyadenosine + L-methionine + 2 oxidized [2Fe-2S]-[ferredoxin] + S-adenosyl-L-homocysteine. (2) adenosine(37) in tRNA + 2 reduced [2Fe-2S]-[ferredoxin] + 2 S-adenosyl-L-methionine = 2-methyladenosine(37) in tRNA + 5'-deoxyadenosine + L-methionine + 2 oxidized [2Fe-2S]-[ferredoxin] + S-adenosyl-L-homocysteine
- RluA, 23S rRNA- or tRNA-specific pseudouridine synthase RluA (COG0564; EC 5.4.99.28;EC 5.4.99.29): SY85_RS06555 (WP_066402630.1, 354 aa), SY85_RS11160 (WP_066404496.1, 237 aa)
  uridine(32) in tRNA = pseudouridine(32) in tRNA; uridine(746) in 23S rRNA = pseudouridine(746) in 23S rRNA
Not found in this genome: RlmE (COG0293), RlmF (COG3129), RlmJ (COG2961), RlmL (COG0116), RlmM (COG2933), RlhA (COG0826), MrnC (COG1939), YhaM (COG3481)
